# Amino sugar and nucleotide sugar metabolism - Bacillus amyloliquefaciens XH7
KEGG pathway bxh00520
Organism: Bacillus amyloliquefaciens XH7 (Prokaryotes > Bacteria > Bacilli > Bacillus)
Derived from the reference map by orthology, which does not show that the pathway is active here.
Class: Metabolism > Glycan biosynthesis and metabolism

UDP-MurNAc biosynthesis, Fru-6P => UDP-MurNAc (module M00995, complete in this genome):
1. D-Fructose 6-phosphate => D-Glucosamine 6-phosphate. L-Glutamine + D-Fructose 6-phosphate <=> L-Glutamate + D-Glucosamine 6-phosphate (R00768, EC 2.6.1.16). Catalysed by glutamine---fructose-6-phosphate transaminase (isomerizing): glmS (BAXH7_00188).
2. D-Glucosamine 6-phosphate <=> alpha-D-Glucosamine 1-phosphate. alpha-D-Glucosamine 1-phosphate <=> D-Glucosamine 6-phosphate (R02060, EC 5.4.2.10). Catalysed by phosphoglucosamine mutase: glmM (BAXH7_00185).
3. alpha-D-Glucosamine 1-phosphate => N-Acetyl-alpha-D-glucosamine 1-phosphate. Acetyl-CoA + alpha-D-Glucosamine 1-phosphate <=> CoA + N-Acetyl-alpha-D-glucosamine 1-phosphate (R05332, EC 2.3.1.157). Catalysed by bifunctional UDP-N-acetylglucosamine pyrophosphorylase / glucosamine-1-phosphate N-acetyltransferase: glmU (BAXH7_00055).
4. N-Acetyl-alpha-D-glucosamine 1-phosphate => UDP-N-acetyl-alpha-D-glucosamine. UTP + N-Acetyl-alpha-D-glucosamine 1-phosphate <=> Diphosphate + UDP-N-acetyl-alpha-D-glucosamine (R00416, EC 2.7.7.23). Catalysed by bifunctional UDP-N-acetylglucosamine pyrophosphorylase / glucosamine-1-phosphate N-acetyltransferase: glmU.
5. UDP-N-acetyl-alpha-D-glucosamine => UDP-N-acetyl-3-(1-carboxyvinyl)-D-glucosamine. Phosphoenolpyruvate + UDP-N-acetyl-alpha-D-glucosamine <=> UDP-N-acetyl-3-(1-carboxyvinyl)-D-glucosamine + Orthophosphate (R00660, EC 2.5.1.7). Catalysed by UDP-N-acetylglucosamine 1-carboxyvinyltransferase: murAA (BAXH7_03811), murAB (BAXH7_03848).
6. UDP-N-acetyl-3-(1-carboxyvinyl)-D-glucosamine => UDP-N-acetylmuramate. UDP-N-acetylmuramate + NAD+ <=> UDP-N-acetyl-3-(1-carboxyvinyl)-D-glucosamine + NADH + H+ (R03191, EC 1.3.1.98). Catalysed by UDP-N-acetylmuramate dehydrogenase: murB (BAXH7_01943). Alternatively: UDP-N-acetylmuramate + NADP+ <=> UDP-N-acetyl-3-(1-carboxyvinyl)-D-glucosamine + NADPH + H+ (R03192, EC 1.3.1.98). Catalysed by UDP-N-acetylmuramate dehydrogenase: murB.

UDP-Glc biosynthesis, Glc => UDP-Glc (module M00549, complete in this genome):
1. alpha-D-Glucose => alpha-D-Glucose 6-phosphate. ATP + alpha-D-Glucose <=> ADP + alpha-D-Glucose 6-phosphate (R01786, EC 2.7.1.2). Catalysed by glucokinase: glcK (BAXH7_02606).
2. alpha-D-Glucose 6-phosphate <=> D-Glucose 1-phosphate. D-Glucose 1-phosphate <=> alpha-D-Glucose 6-phosphate (R00959, EC 5.4.2.2). Catalysed by phosphoglucomutase: yhxB (BAXH7_00907).
3. D-Glucose 1-phosphate <=> UDP-glucose. UTP + D-Glucose 1-phosphate <=> Diphosphate + UDP-glucose (R00289, EC 2.7.7.9). Catalysed by UTP--glucose-1-phosphate uridylyltransferase: yngB (BAXH7_01604), gtaB (BAXH7_03692).

UDP-Gal biosynthesis, Gal => UDP-Gal (module M00554, complete in this genome):
1. alpha-D-Galactose => alpha-D-Galactose 1-phosphate. ATP + alpha-D-Galactose <=> ADP + alpha-D-Galactose 1-phosphate (R01092, EC 2.7.1.6). Catalysed by galactokinase: galK (BAXH7_03962).
2. alpha-D-Galactose 1-phosphate <=> UDP-alpha-D-galactose. UDP-glucose + alpha-D-Galactose 1-phosphate <=> D-Glucose 1-phosphate + UDP-alpha-D-galactose (R00955, EC 2.7.7.12). Catalysed by UDPglucose--hexose-1-phosphate uridylyltransferase: galT (BAXH7_03961).

Further reactions:
  UDP-glucose => UDP-glucuronate. UDP-glucose + H2O + 2 NAD+ <=> UDP-glucuronate + 2 NADH + 2 H+ (R00286, EC 1.1.1.22). Catalysed by UDPglucose 6-dehydrogenase: tuaD (BAXH7_03682), ywqF (BAXH7_03757).
  D-Fructose 6-phosphate <=> D-Mannose 6-phosphate. D-Mannose 6-phosphate <=> D-Fructose 6-phosphate (R00772, EC 5.3.1.8). Catalysed by mannose-6-phosphate isomerase: manA (BAXH7_02714), pmi (BAXH7_03701), ydhS (BAXH7_04017).
  UDP-glucose <=> UDP-alpha-D-galactose (R00291, EC 5.1.3.2). Catalysed by UDP-glucose 4-epimerase: galE (BAXH7_04033).
  D-Glucosamine 6-phosphate => D-Fructose 6-phosphate. D-Glucosamine 6-phosphate + H2O <=> D-Fructose 6-phosphate + Ammonia (R00765, EC 3.5.99.6). Catalysed by glucosamine-6-phosphate deaminase: nagB (BAXH7_03628).
  UDP-N-acetyl-alpha-D-glucosamine <=> UDP-N-acetyl-D-mannosamine (R00420, EC 5.1.3.14). Catalysed by UDP-N-acetylglucosamine 2-epimerase (non-hydrolysing): mnaA (BAXH7_03690).
  N-Acetyl-D-glucosamine 6-phosphate => D-Glucosamine 6-phosphate. N-Acetyl-D-glucosamine 6-phosphate + H2O <=> D-Glucosamine 6-phosphate + Acetate (R02059, EC 3.5.1.25). Catalysed by N-acetylglucosamine-6-phosphate deacetylase: nagA (BAXH7_03627).
  N-Acetyl-D-glucosamine => N-Acetyl-D-glucosamine 6-phosphate. Protein N(pi)-phospho-L-histidine + N-Acetyl-D-glucosamine <=> Protein histidine + N-Acetyl-D-glucosamine 6-phosphate (R05199, EC 2.7.1.193). Catalysed by sugar PTS system EIIA component: ypqE (BAXH7_01225); N-acetylglucosamine PTS system EIICBA or EIICB component: nagP (BAXH7_00738).
  Chitosan => D-Glucosaminide. Chitosan + H2O <=> D-Glucosaminide + Chitosan (R02833, EC 3.2.1.132). Catalysed by chitosanase: csn (BAXH7_03372).
  Chitobiose => N-Acetyl-D-glucosamine. Chitobiose + H2O <=> 2 N-Acetyl-D-glucosamine (R00022, EC 3.2.1.52). Catalysed by beta-N-acetylhexosaminidase: ybbD (BAXH7_00174).
  N-Acetylmuramic acid 6-phosphate <=> N-Acetyl-D-glucosamine 6-phosphate. (R)-Lactate + N-Acetyl-D-glucosamine 6-phosphate <=> N-Acetylmuramic acid 6-phosphate + H2O (R08555, EC 4.2.1.126). Catalysed by N-acetylmuramic acid 6-phosphate etherase: murQ (BAXH7_00178).
  N-Acetylmuramate => N-Acetylmuramic acid 6-phosphate. N-Acetylmuramate + Protein N(pi)-phospho-L-histidine <=> N-Acetylmuramic acid 6-phosphate + Protein histidine (R08559, EC 2.7.1.192). Catalysed by sugar PTS system EIIA component: ypqE.
  alpha-D-Glucose 6-phosphate <=> beta-D-Fructose 6-phosphate (R02740, EC 5.3.1.9). Catalysed by glucose-6-phosphate isomerase: pgi (BAXH7_03183).
  alpha-D-Glucose 6-phosphate <=> D-Fructose 6-phosphate (R13199, EC 5.3.1.9). Catalysed by glucose-6-phosphate isomerase: pgi.
  D-Glucose 1-phosphate <=> CDP-glucose. CTP + D-Glucose 1-phosphate <=> Diphosphate + CDP-glucose (R00956, EC 2.7.7.33). Catalysed by glucose-1-phosphate cytidylyltransferase: yfnH (BAXH7_00694).
  D-Glucose 1-phosphate => dTDP-glucose. dTTP + D-Glucose 1-phosphate <=> Diphosphate + dTDP-glucose (R02328, EC 2.7.7.24). Catalysed by glucose-1-phosphate thymidylyltransferase: spsI (BAXH7_03922).
  1,4-beta-D-Xylan => D-Xylose. D-Xylose + 1,4-beta-D-Xylan <=> 1,4-beta-D-Xylan + H2O (R01433, EC 3.2.1.37). Catalysed by xylan 1,4-beta-xylosidase: xynB (BAXH7_01702).
  Arabinan => L-Arabinose. Arabinan + H2O <=> Arabinan + L-Arabinose (R01762, EC 3.2.1.55). Catalysed by alpha-L-arabinofuranosidase: xsa (BAXH7_02866), abfA (BAXH7_02890); arabinoxylan arabinofuranohydrolase: xynD (BAXH7_01623).
  D-Fructose => D-Fructose 6-phosphate. ATP + D-Fructose <=> ADP + D-Fructose 6-phosphate (R00760, EC 2.7.1.4). Catalysed by fructokinase: ydjE (BAXH7_00595), ydhR (BAXH7_04016).
  D-Glucose => alpha-D-Glucose 6-phosphate. Protein N(pi)-phospho-L-histidine + D-Glucose <=> Protein histidine + alpha-D-Glucose 6-phosphate (R02738, EC 2.7.1.199). Catalysed by sugar PTS system EIIA component: ypqE; glucose PTS system EIICBA or EIICB component: ptsG (BAXH7_02081).

Compounds on the reference map, across all species:
UDP-glucose; D-Glucose; UDP-N-acetyl-alpha-D-glucosamine; UDP-alpha-D-galactose; D-Fructose 6-phosphate; D-Fructose; GDP-mannose; D-Glucose 1-phosphate; N-Acetyl-D-glucosamine; D-Mannose; UDP-glucuronate; D-Xylose; UDP-D-xylose; D-Glucuronate; UDP-N-acetyl-D-galactosamine; D-Arabinose; L-Arabinose; alpha-D-Glucose; D-Mannose 6-phosphate; GDP-L-fucose; D-Glucosamine; D-Galacturonate; D-Glucosamine 6-phosphate; N-Acetyl-D-glucosamine 6-phosphate; GDP-glucose; alpha-D-Galactose 1-phosphate; Chitin; ADP-glucose; CDP-glucose; UDP-D-galacturonate; D-Mannose 1-phosphate; N-Acetyl-D-mannosamine; alpha-D-Glucose 6-phosphate; Pectin; Chitosan; dTDP-glucose; UDP-L-arabinose; GDP-D-mannuronate; alpha-D-Galactose; L-Fucose; UDP-N-acetylmuramate; N-Acetyl-D-galactosamine; UDP-N-acetyl-D-mannosamine; UDP-apiose; Chitobiose; D-Galactosamine; GDP-L-galactose; 1,4-beta-D-Xylan; Arabinan; N-Acetylmuramate; L-Fucose 1-phosphate; UDP-alpha-D-galactofuranose; alpha-D-Xylose 1-phosphate; beta-L-Arabinose 1-phosphate; 1-Phospho-alpha-D-galacturonate; N-Acetyl-D-mannosamine 6-phosphate; N-Acetyl-alpha-D-glucosamine 1-phosphate; UDP-N-acetyl-3-(1-carboxyvinyl)-D-glucosamine; D-Glucuronate 1-phosphate; D-Glucosaminide; alpha-D-Glucosamine 1-phosphate; N-Acetyl-D-galactosamine 6-phosphate; D-Galactosamine 6-phosphate; UDP-6-sulfoquinovose; GDP-L-gulose; alpha-D-Arabinopyranose 1-phosphate; N-Acetylmuramic acid 6-phosphate; GDP-D-arabinopyranose; N-Acetyl-alpha-D-galactosamine 1-phosphate; UDP-L-arabinofuranose; 1,6-Anhydro-N-acetyl-beta-muramate; N-Acetylmuramic acid alpha-1-phosphate; alpha-D-Galactosamine 1-phosphate

Modules complete in this genome:
  UDP-Glc biosynthesis, Glc => UDP-Glc (M00549)
  UDP-Gal biosynthesis, Gal => UDP-Gal (M00554)
  UDP-GlcNAc biosynthesis, prokaryotes, Fru-6P => UDP-GlcNAc (M00909)
  UDP-MurNAc biosynthesis, Fru-6P => UDP-MurNAc (M00995)

Related pathways:
  Glycolysis / Gluconeogenesis; Pentose and glucuronate interconversions; Fructose and mannose metabolism; Galactose metabolism; Ascorbate and aldarate metabolism; Starch and sucrose metabolism; Streptomycin biosynthesis; Polyketide sugar unit biosynthesis; Acarbose and validamycin biosynthesis; Biosynthesis of various nucleotide sugars; Peptidoglycan biosynthesis
